Organism: Hymenobacter elongatus. Proteins placed by automatic annotation (unreviewed entries).

Sub-pathway: 2-hydroxy-3-oxobutyl phosphate from D-ribulose 5-phosphate
Step 1 of 1: 3,4-dihydroxy-2-butanone-4-phosphate synthase (EC 4.1.99.12); GTP cyclohydrolase II (EC 3.5.4.25). Genes: ribBA (E5J99_00105, A0A4Z0PQL0)
  D-ribulose 5-phosphate = (2S)-2-hydroxy-3-oxobutyl phosphate + formate + H(+) [RHEA:18457]
  GTP + 4 H2O = 2,5-diamino-6-hydroxy-4-(5-phosphoribosylamino)-pyrimidine + formate + 2 phosphate + 3 H(+) [RHEA:23704]

Sub-pathway: 5-amino-6-(D-ribitylamino)uracil from GTP
Step 2 of 4: diaminohydroxyphosphoribosylaminopyrimidine deaminase (EC 3.5.4.26); 5-amino-6-(5-phosphoribosylamino)uracil reductase (EC 1.1.1.193). Genes: ribD (E5J99_11900, A0A4Z0PJV6)
  2,5-diamino-6-hydroxy-4-(5-phosphoribosylamino)-pyrimidine + H2O + H(+) = 5-amino-6-(5-phospho-D-ribosylamino)uracil + NH4(+) [RHEA:21868]
  5-amino-6-(5-phospho-D-ribitylamino)uracil + NADP(+) = 5-amino-6-(5-phospho-D-ribosylamino)uracil + NADPH + H(+) [RHEA:17845]

Sub-pathway: riboflavin from 2-hydroxy-3-oxobutyl phosphate and 5-amino-6-(D-ribitylamino)uracil
Step 1 of 2: 6,7-dimethyl-8-ribityllumazine synthase (EC 2.5.1.78). Genes: ribH (E5J99_14110, A0A4Z0PID7)
  (2S)-2-hydroxy-3-oxobutyl phosphate + 5-amino-6-(D-ribitylamino)uracil = 6,7-dimethyl-8-(1-D-ribityl)lumazine + phosphate + 2 H2O + H(+) [RHEA:26152]

Pathway: riboflavin biosynthesis (cofactor biosynthesis) in Hymenobacter elongatus.
